Nucleotide Salvage Pathway in Luteimonas huabeiensis HB2
Subsystem of EMBL GEMs Luteimonas huabeiensis HB2, a genome-scale metabolic model of Luteimonas huabeiensis HB2. It holds 86 reactions and 51 genes.
The model file names no subsystems; reactions are grouped by the subsystem or pathway that their identifiers have in BiGG, VMH, KEGG or MetaCyc, so a group may be only a fragment of its pathway.

reaction | equation | compartment | EC | gene rule | PMID
Adenylate kinase | AMP + ATP <-> 2 ADP | cytosol | 2.7.4.3 | WP_024889388.1 | -
Adentylate kinase (GTP) | AMP + GTP <-> ADP + GDP | cytosol | 2.7.4.4 | WP_024889388.1 | -
Adenylate cyclase | ATP -> CAMP + Diphosphate | cytosol | 4.6.1.1 | - | -
3',5'-cyclic-nucleotide phosphodiesterase | CAMP + H2O -> AMP + H+ | cytosol | 3.1.4.53 | WP_024888758.1 | -
ADPribose diphosphatase | ADPribose + H2O -> AMP + 2 H+ + Alpha-D-Ribose 5-phosphate | cytosol | 3.6.1.13 | WP_024891277.1 or WP_043690175.1 | -
AMP nucleosidase | AMP + H2O -> Adenine + Alpha-D-Ribose 5-phosphate | cytosol | 3.2.2.4 | WP_024891746.1 | -
Adenine deaminase | Adenine + H+ + H2O -> Hypoxanthine + Ammonium | cytosol | 3.5.4.2 | WP_024891619.1 | -
Hypoxanthine phosphoribosyltransferase (Hypoxanthine) | Hypoxanthine + 5-Phospho-alpha-D-ribose 1-diphosphate -> IMP + Diphosphate | cytosol | 2.4.2.8 | WP_024891084.1 | -
5'-nucleotidase (IMP) | H2O + IMP -> Inosine + Phosphate | cytosol | 3.1.3.5 | WP_024891023.1 | -
Inosine hydrolase | H2O + Inosine -> Hypoxanthine + D-Ribose | cytosol | 3.2.2.8 | WP_024889237.1 | -
Purine-nucleoside phosphorylase (Deoxyinosine) | Deoxyinosine + Phosphate <-> 2-Deoxy-D-ribose 1-phosphate + Hypoxanthine | cytosol | 2.4.2.4 | - | -
Deoxyuridine phosphorylase | Deoxyuridine + Phosphate <-> 2-Deoxy-D-ribose 1-phosphate + Uracil | cytosol | 2.4.2.4 | WP_024890049.1 | -
Purine-nucleoside phosphorylase (Deoxyadenosine) | Deoxyadenosine + Phosphate <-> 2-Deoxy-D-ribose 1-phosphate + Adenine | cytosol | 2.4.2.1 | - | -
Purine-nucleoside phosphorylase (Deoxyguanosine) | Deoxyguanosine + Phosphate <-> 2-Deoxy-D-ribose 1-phosphate + Guanine | cytosol | 2.4.2.4 | - | -
Thymidine phosphorylase | Phosphate + Thymidine <-> 2-Deoxy-D-ribose 1-phosphate + Thymine | cytosol | 2.4.2.4 | WP_024890049.1 | -
Guanine phosphoribosyltransferase | Guanine + 5-Phospho-alpha-D-ribose 1-diphosphate -> GMP + Diphosphate | cytosol | 2.4.2.8 | WP_024891084.1 or WP_024891598.1 | -
Guanylate kinase (GMP:ATP) | ATP + GMP <-> ADP + GDP | cytosol | 2.7.4.8 | WP_024891355.1 | -
5'-nucleotidase (GMP) | GMP + H2O -> Guanosine + Phosphate | cytosol | 3.1.3.5 | WP_024891023.1 | -
Guanosine kinase | ATP + Guanosine -> ADP + GMP + H+ | cytosol | 2.7.1.73 | - | -
Adenine phosphoribosyltransferase | Adenine + 5-Phospho-alpha-D-ribose 1-diphosphate -> AMP + Diphosphate | cytosol | 2.4.2.8 | WP_024891598.1 | -
Uracil phosphoribosyltransferase | 5-Phospho-alpha-D-ribose 1-diphosphate + Uracil -> Diphosphate + UMP | cytosol | 2.4.2.9 | WP_024891606.1 | -
5'-nucleotidase (UMP) | H2O + UMP -> Phosphate + Uridine | cytosol | 3.1.3.5 | WP_024891023.1 or WP_024891670.1 | -
UMP kinase | ATP + UMP <-> ADP + UDP | cytosol | 2.7.4.4 | WP_024890197.1 or WP_024890683.1 | -
Ap4A synthetase | 2 ATP + H+ -> P1,P4-Bis(5'-adenosyl) tetraphosphate + Diphosphate | cytosol | 2.7.7 | WP_024890364.1 | -
Ap4A hydrolase | P1,P4-Bis(5'-adenosyl) tetraphosphate + H2O -> 2 ADP + 2 H+ | cytosol | 3.6.1.41 | WP_081770187.1 | -
ATP amine hydrolysis (spontaneous) | ATP + H+ + H2O -> ITP + Ammonium | cytosol | 3.5.4.18 | none (spontaneous) | -
Adentylate kinase (ITP) | AMP + ITP <-> ADP + IDP | cytosol | - | WP_024889388.1 | -
Nucleoside-triphosphatase (ITP) | H2O + ITP -> H+ + IDP + Phosphate | cytosol | 3.6.1.5 | WP_024891727.1 | -
Nucleoside triphosphate pyrophosphorylase (itp) | H2O + ITP -> H+ + IMP + Diphosphate | cytosol | 3.6.1.8 | WP_024891358.1 | -
Cytosine deaminase | Cytosine + H+ + H2O -> Ammonium + Uracil | cytosol | 3.5.4.1 | WP_024891799.1 or WP_052338395.1 | -
Cytidylate kinase (CMP) | ATP + CMP <-> ADP + CDP | cytosol | 2.7.4.25 | WP_024890197.1 | -
Nucleoside-diphosphate kinase (ATP:CDP) | ATP + CDP <-> ADP + CTP | cytosol | 2.7.4.6 | WP_024890207.1 | -
Nucleoside-triphosphatase (CTP) | CTP + H2O -> CDP + H+ + Phosphate | cytosol | 3.6.1.5 | WP_024891727.1 | -
Ribonucleoside-diphosphate reductase (CDP) | CDP + Reduced thioredoxin -> DCDP + H2O + Oxidized thioredoxin | cytosol | 1.17.4.1 | WP_024891762.1 or (WP_024892154.1 and WP_043690889.1) | -
Cytidylate kinase (dCMP) | ATP + DCMP <-> ADP + DCDP | cytosol | 2.7.4.25 | WP_024890197.1 | -
Nucleoside-diphosphate kinase (ATP:dCDP) | ATP + DCDP <-> ADP + DCTP | cytosol | 2.7.4.6 | WP_024890207.1 | -
DCTP deaminase | DCTP + H+ + H2O -> DUTP + Ammonium | cytosol | 3.5.4.13 | WP_024890710.1 | -
DUTP diphosphatase | DUTP + H2O -> DUMP + H+ + Diphosphate | cytosol | 3.6.1.23 | WP_024888863.1 | -
5'-nucleotidase (dUMP) | DUMP + H2O -> Deoxyuridine + Phosphate | cytosol | 3.1.3.89 | WP_024891023.1 or WP_024891670.1 | -
Deoxyuridine kinase (ATP:Deoxyuridine) | ATP + Deoxyuridine -> ADP + DUMP + H+ | cytosol | 2.7.1.21 | WP_024888899.1 or WP_081770257.1 | -
Thymidylate synthase | DUMP + 5,10-Methylenetetrahydrofolate -> 7,8-Dihydrofolate + DTMP | cytosol | 2.1.1.45 | WP_024891301.1 | -
DTMP kinase | ATP + DTMP <-> ADP + DTDP | cytosol | 2.7.4.9 | WP_024891103.1 | -
Nucleoside-diphosphate kinase (ATP:dTDP) | ATP + DTDP <-> ADP + DTTP | cytosol | 2.7.4.6 | WP_024890207.1 | -
Nucleoside triphosphate pyrophosphorylase (dttp) | DTTP + H2O -> DTMP + H+ + Diphosphate | cytosol | 3.6.1.19 | WP_024891321.1 | -
5'-nucleotidase (dTMP) | DTMP + H2O -> Phosphate + Thymidine | cytosol | 3.1.3.89 | WP_024891023.1 or WP_024891670.1 | -
Thymidine kinase (ATP:thymidine) | ATP + Thymidine -> ADP + DTMP + H+ | cytosol | 2.7.1.21 | WP_024888899.1 or WP_081770257.1 | -
Uridylate kinase (dUMP) | ATP + DUMP <-> ADP + DUDP | cytosol | 2.7.4.9 | WP_024890683.1 | -
Nucleoside-diphosphate kinase (ATP:dUDP) | ATP + DUDP <-> ADP + DUTP | cytosol | 2.7.4.6 | WP_024890207.1 | -
Nucleoside triphosphate pyrophosphorylase (dctp) | DCTP + H2O -> DCMP + H+ + Diphosphate | cytosol | 3.6.1.65 | WP_024889451.1 or WP_024891321.1 | -
5'-nucleotidase (dCMP) | DCMP + H2O -> Deoxycytidine + Phosphate | cytosol | 3.1.3.89 | WP_024891023.1 | -
Deoxycytidine deaminase | Deoxycytidine + H+ + H2O -> Deoxyuridine + Ammonium | cytosol | 3.5.4.5 | - | -
Nucleoside triphosphate pyrophosphorylase (ctp) | CTP + H2O -> CMP + H+ + Diphosphate | cytosol | 3.6.1.8 | WP_024889451.1 or WP_024891321.1 | -
Ribonucleoside triphosphate reductase  CTP | CTP + Reduced thioredoxin -> DCTP + H2O + Oxidized thioredoxin | cytosol | 1.17.4.2 | WP_024888878.1 or WP_024892151.1 | -
Diguanylate cyclase | 2 GTP -> 2 Diphosphate + Cyclic diguanosine monophosphate | cytosol | - | WP_024888758.1 or WP_024889290.1 or WP_024889443.1 or WP_024889444.1 or WP_024890322.1 or WP_024890682.1 or WP_024890721.1 or WP_024891285.1 or WP_024891662.1 or WP_043689178.1 or WP_081770118.1 or WP_081770137.1 or WP_081770166.1 or WP_081770255.1 | -
GTP amine hydrolysis (spontaneous) | GTP + H+ + H2O -> Ammonium + XTP | cytosol | - | none (spontaneous) | -
Nucleoside triphosphate pyrophosphorylase (xtp) | H2O + XTP -> H+ + Diphosphate + Xanthosine 5'-phosphate | cytosol | 3.6.1.66 | WP_024891358.1 | -
5'-nucleotidase (XMP) | H2O + Xanthosine 5'-phosphate -> Phosphate + Xanthosine | cytosol | 3.1.3.5 | WP_024891023.1 | -
Xanthosine hydrolase | H2O + Xanthosine -> D-Ribose + Xanthine | cytosol | 3.2.2.1 | WP_024889237.1 | -
Linear diguanylate phosphodiesterase | H2O + 5-Phosphoguanylyl(3->5)guanosine -> 2 GMP + H+ | cytosol | - | - | -
Nucleoside-diphosphate kinase (ATP:GDP) | ATP + GDP <-> ADP + GTP | cytosol | 2.7.4.6 | WP_024890207.1 | -
Nucleoside-diphosphate kinase (ATP:UDP) | ATP + UDP <-> ADP + UTP | cytosol | 2.7.4.6 | WP_024890207.1 | -
Nucleoside triphosphate pyrophosphorylase (utp) | H2O + UTP -> H+ + Diphosphate + UMP | cytosol | 3.6.1.8 | WP_024891321.1 | -
Ribonucleoside triphosphate reductase  UTP | Reduced thioredoxin + UTP -> DUTP + H2O + Oxidized thioredoxin | cytosol | 1.17.4.2 | WP_024888878.1 or WP_024892151.1 | -
Nicotinate-nucleotide adenylyltransferase | ATP + H+ + Nicotinate D-ribonucleotide <-> Deamino-NAD+ + Diphosphate | cytosol | 2.7.7.18 | WP_043689874.1 | -
5'-nucleotidase (CMP) | CMP + H2O -> Cytidine + Phosphate | cytosol | 3.1.3.91 | WP_024891023.1 | -
5'-nucleotidase (AMP) | AMP + H2O -> Adenosine + Phosphate | cytosol | 3.1.3.5 | WP_024891023.1 | -
Adenosine kinase | Adenosine + ATP -> ADP + AMP + H+ | cytosol | 2.7.1.74 | WP_024889388.1 | -
Nucleoside-triphosphatase (GTP) | GTP + H2O -> GDP + H+ + Phosphate | cytosol | 3.6.5.6 | WP_024891727.1 | -
Nucleoside triphosphate pyrophosphorylase (gtp) | GTP + H2O -> GMP + H+ + Diphosphate | cytosol | 3.6.1.8 | WP_024889451.1 or WP_024891321.1 | -
Nucleoside triphosphate pyrophosphorylase (atp) | ATP + H2O -> AMP + H+ + Diphosphate | cytosol | 3.6.1.8 | WP_024891321.1 | -
Ribonucleoside-diphosphate reductase (ADP) | ADP + Reduced thioredoxin -> DADP + H2O + Oxidized thioredoxin | cytosol | 1.17.4.1 | WP_024891762.1 or (WP_024892154.1 and WP_043690889.1) | -
Deoxyadenylate kinase | ATP + DAMP <-> ADP + DADP | cytosol | 2.7.4.3 | WP_024889028.1 or WP_024889388.1 | -
Nucleoside-diphosphate kinase (ATP:dADP) | ATP + DADP <-> ADP + DATP | cytosol | 2.7.4.6 | WP_024890207.1 | -
DATP amine hydrolysis (spontaneous) | DATP + H+ + H2O -> DITP + Ammonium | cytosol | - | none (spontaneous) | -
Nucleoside triphosphate pyrophosphorylase (ditp) | DITP + H2O -> DIMP + H+ + Diphosphate | cytosol | 3.6.1.66 | WP_024891358.1 | -
5'-nucleotidase (dIMP) | DIMP + H2O -> Deoxyinosine + Phosphate | cytosol | - | WP_024891023.1 | -
Nucleoside triphosphate pyrophosphorylase (datp) | DATP + H2O -> DAMP + H+ + Diphosphate | cytosol | 3.6.1.19 | WP_024891321.1 | -
5'-nucleotidase (dAMP) | DAMP + H2O -> Deoxyadenosine + Phosphate | cytosol | 3.1.3.89 | WP_024891023.1 | -
Ribonucleoside-diphosphate reductase (GDP) | GDP + Reduced thioredoxin -> DGDP + H2O + Oxidized thioredoxin | cytosol | 1.17.4.1 | WP_024891762.1 or (WP_024892154.1 and WP_043690889.1) | -
Deoxyguanylate kinase (dGMP:ATP) | ATP + DGMP <-> ADP + DGDP | cytosol | 2.7.4.8 | WP_024891355.1 | -
Nucleoside-diphosphate kinase (ATP:dGDP) | ATP + DGDP <-> ADP + DGTP | cytosol | 2.7.4.6 | WP_024890207.1 | -
Nucleoside triphosphate pyrophosphorylase (dgtp) | DGTP + H2O -> DGMP + H+ + Diphosphate | cytosol | 3.6.1.19 | WP_024889451.1 or WP_024891321.1 | -
5'-nucleotidase (dGMP) | DGMP + H2O -> Deoxyguanosine + Phosphate | cytosol | 3.1.3.89 | WP_024891023.1 | -
Ribonucleoside-diphosphate reductase (UDP) | Reduced thioredoxin + UDP -> DUDP + H2O + Oxidized thioredoxin | cytosol | 1.17.4.1 | WP_024891762.1 or (WP_024892154.1 and WP_043690889.1) | -
Ribonucleoside triphosphate reductase  ATP | ATP + Reduced thioredoxin -> DATP + H2O + Oxidized thioredoxin | cytosol | 1.17.4.2 | WP_024888878.1 or WP_024892151.1 | -
Ribonucleoside triphosphate reductase  GTP | GTP + Reduced thioredoxin -> DGTP + H2O + Oxidized thioredoxin | cytosol | 1.17.4.2 | WP_024888878.1 or WP_024892151.1 | -

Genes: WP_024891619.1, WP_024889388.1, WP_024891277.1, WP_043690175.1, WP_024891598.1, WP_024891746.1, WP_081770187.1, WP_024890364.1, WP_024891799.1, WP_052338395.1, WP_024890197.1, WP_024889028.1, WP_024890710.1, WP_024891355.1, WP_024888758.1, WP_024889290.1, WP_024889443.1, WP_024889444.1, WP_024890322.1, WP_024890682.1, WP_024890721.1, WP_024891285.1, WP_024891662.1, WP_043689178.1, WP_081770118.1, WP_081770137.1, WP_081770166.1, WP_081770255.1, WP_024891103.1, WP_024888899.1, WP_081770257.1, WP_024890049.1, WP_024888863.1, WP_024891084.1, WP_024889237.1, WP_024890207.1, WP_043689874.1, WP_024891023.1, WP_024891670.1, WP_024891727.1, WP_024889451.1, WP_024891321.1, WP_024891358.1, WP_024891762.1, WP_024892154.1, WP_043690889.1, WP_024888878.1, WP_024892151.1, WP_024891301.1, WP_024890683.1, WP_024891606.1